Organism: Populus trichocarpa
Source: MapMan bin assignment (PLAZA 5.0)

Genes assigned to this bin (2):
- LOC7460794
- LOC7469071

MapMan bin: Cellular respiration > pyruvate oxidation > mitochondrial pyruvate dehydrogenase complex > component E1 heterodimer > subunit alpha
Identifier: 2.2.1.1.1
Parent bin: Cellular respiration > pyruvate oxidation > mitochondrial pyruvate dehydrogenase complex > component E1 heterodimer
